Flagellar assembly - Halopseudomonas phragmitis
KEGG pathway ppha02040
Organism: Halopseudomonas phragmitis (Prokaryotes > Bacteria > other Gammaproteobacteria > Halopseudomonas)
Genes are placed on KEGG's reference pathway by orthology. The organism may not use every step.
Only part of this genome's gene assignments is listed here.
Class: Cellular Processes > Cell motility

## Genes
  BVH74_02690: flagellar hook-associated protein FlgK [K02396]
  BVH74_10460: flagellar hook-associated protein 3 [K02397]
  BVH74_10385: hypothetical protein [K02399]
  BVH74_09750: flagellar biosynthesis protein FlhB [K02401]
  BVH74_02745: Lateral flagellin [K02406]
  BVH74_09620: flagellin [K02406]
  BVH74_09665: flagellar hook-basal body complex protein FliE [K02408]
  BVH74_02830: flagellar M-ring protein FliF [K02409]
  fliG (BVH74_02825): flagellar motor switch protein FliG [K02410]
  BVH74_09675: flagellar motor switch protein FliG [K02410]
  fliI (BVH74_02815): flagellum-specific ATP synthase [K02412; EC 7.4.2.8]
  fliI (BVH74_09685): flagellum-specific ATP synthase [K02412; EC 7.4.2.8]
  BVH74_09710: hypothetical protein [K02414]
  BVH74_02865: flagellar biosynthetic protein FliR [K02421]
  BVH74_09635: flagellar export chaperone FliS [K02422]
  BVH74_08855: flagellar motor stator protein MotA [K02556]
  BVH74_06840: RNA polymerase sigma factor RpoD [K03086]
  BVH74_02840: AAA family ATPase [K10943]
  BVH74_09660: sigma-54-dependent Fis family transcriptional regulator [K10943]
